# DNA damage response > homologous recombination repair (HR) > Smc5-Smc6 complex > NSE2-SMC5-SMC6 subcomplex > SUMO-ligase component HYP2/NSE2

Organism: Citrus clementina
Source: MapMan bin assignment (PLAZA 5.0)

Genes assigned to this bin (1):
- LOC18054019 (E3 SUMO-protein ligase MMS21)

Identifier: 14.3.6.1.3
Parent bin: DNA damage response > homologous recombination repair (HR) > Smc5-Smc6 complex > NSE2-SMC5-SMC6 subcomplex
